Organism: Petunia axillaris
Source: MapMan bin assignment (PLAZA 5.0)

Genes assigned to this bin (3):
- Peaxi162Scf00254g00617
- Peaxi162Scf00431g00311
- Peaxi162Scf00981g00314

MapMan bin: Vesicle trafficking > ER export trafficking > Coat protein II (COPII) coatomer machinery > coat protein complex > Sec23/24 cargo adaptor subcomplex > component Sec24
Identifier: 22.1.1.1.3.2
Parent bin: Vesicle trafficking > ER export trafficking > Coat protein II (COPII) coatomer machinery > coat protein complex > Sec23/24 cargo adaptor subcomplex
